Histidine metabolism in Geobacillus thermoleovorans KCTC 3570
Subsystem of EMBL GEMs Geobacillus thermoleovorans KCTC 3570, a genome-scale metabolic model of Geobacillus thermoleovorans KCTC 3570. It holds 11 reactions and 11 genes.
The model file names no subsystems; reactions are grouped by the subsystem or pathway that their identifiers have in BiGG, VMH, KEGG or MetaCyc, so a group may be only a fragment of its pathway.

1. Allantoate amidinohydrolase  reversible, EC 3.5.3.4
   Allantoate + H2O <=> (-)-Ureidoglycolate + Urea  (cytosol)

2. Histidinol-phosphatase, EC 3.1.3.15
   H2O + L-Histidinol phosphate => L-Histidinol + Phosphate  (cytosol)
   Genes: GT3570_RS10720 [WP_011231732_1] or hisJ [WP_011232273_1]

3. Histidinol dehydrogenase, EC 1.1.1.23
   H2O + L-Histidinol + 2 NAD+ => 3 H+ + L-Histidine + 2 NADH  (cytosol)
   Genes: hisD [WP_014196732_1]

4. Histidase r, EC 4.3.1.3
   L-Histidine => Ammonium + Urocanate  (cytosol)
   Genes: hutH [WP_011229889_1]

5. Urocanase, EC 4.2.1.49
   H2O + Urocanate => 4-Imidazolone-5-propanoate  (cytosol)
   Genes: WP_062898548.1

6. Imidazolonepropionase, EC 3.5.2.7
   H2O + 4-Imidazolone-5-propanoate => H+ + N-Formimidoyl-L-glutamate  (cytosol)
   Genes: hutI [WP_062898549_1]

7. Formimidoylglutamase, EC 3.5.3.8
   H+ + H2O + N-Formimidoyl-L-glutamate => L-Glutamate + Formamide  (cytosol)
   Genes: hutG [WP_014195533_1]

8. 1-(5-phosphoribosyl)-5-[(5-phosphoribosylamino)methylideneamino)imidazole-4-carboxamide isomerase, EC 5.3.1.16
   1-(5-Phosphoribosyl)-5-[(5-phosphoribosylamino)methylideneamino]imidazole-4-carboxamide <=> 5-[(5-phospho-1-deoxyribulos-1-ylamino)methylideneamino]-1-(5-phosphoribosyl)imidazole-4-carboxamide  (cytosol)
   Genes: hisA [WP_014196728_1]

9. Phosphoribosylpyrophosphate synthetase, EC 2.7.6.1
   ATP + Alpha-D-Ribose 5-phosphate <=> AMP + H+ + 5-Phospho-alpha-D-ribose 1-diphosphate  (cytosol)
   Genes: GT3570_RS00215 [WP_012820445_1]

10. ATP phosphoribosyltransferase, EC 2.4.2.17
   ATP + 5-Phospho-alpha-D-ribose 1-diphosphate => Diphosphate + 1-(5-Phosphoribosyl)-ATP  (cytosol)
   Genes: hisG [WP_011232546_1]

11. Phosphoribosyl-ATP pyrophosphatase, EC 3.6.1.31
   H2O + 1-(5-Phosphoribosyl)-ATP => H+ + Diphosphate + 1-(5-Phosphoribosyl)-AMP  (cytosol)
   Genes: hisIE [WP_021321640_1]